MapMan bin: RNA biosynthesis > RNA polymerase I-dependent transcription > transcription termination factor (TTF1)
Species: Carpinus fangiana
Database: MapMan bin assignment (PLAZA 5.0)
Identifier: 15.2.6
Parent bin: RNA biosynthesis > RNA polymerase I-dependent transcription

Genes assigned to this bin (1):
- Cfa013261
